Protein translocation > chloroplast > inner envelope TIC translocation system > TIC-20 complex
Aquilegia oxysepala, MapMan bin assignment (PLAZA 5.0)

Identifier: 23.1.3.1
Parent bin: Protein translocation > chloroplast > inner envelope TIC translocation system
Child terms with annotated genes: Protein translocation > chloroplast > inner envelope TIC translocation system > TIC-20 complex > component Tic20-I/IV (1); Protein translocation > chloroplast > inner envelope TIC translocation system > TIC-20 complex > component Tic100 (1); Protein translocation > chloroplast > inner envelope TIC translocation system > TIC-20 complex > component Tic56 (1)

Protein translocation > chloroplast > inner envelope TIC translocation system > TIC-20 complex > component Tic20-I/IV (1):
Aqoxy5G03963

Protein translocation > chloroplast > inner envelope TIC translocation system > TIC-20 complex > component Tic100 (1):
Aqoxy1G00944

Protein translocation > chloroplast > inner envelope TIC translocation system > TIC-20 complex > component Tic56 (1):
Aqoxy1G01315
